Menaquinone biosynthesis in Thermanaeromonas toyohensis ToBE

Class: Quinol/quinone metabolism. Proteins placed by automatic annotation (unreviewed entries).

Sub-pathway: menaquinol from 1,4-dihydroxy-2-naphthoate
Step 2 of 2: demethylmenaquinone methyltransferase (EC 2.1.1.163). Genes: menG (SAMN00808754_2138, A0A1W1VXL0)
  a 2-demethylmenaquinol + S-adenosyl-L-methionine = a menaquinol + S-adenosyl-L-homocysteine + H(+) [RHEA:42640]

Not placed at a step:
Member: aminodeoxyfutalosine synthase (EC 2.5.1.120). Genes: mqnE (SAMN00808754_2229, A0A1W1VY35)
  3-[(1-carboxyvinyl)-oxy]benzoate + S-adenosyl-L-methionine + H2O = 6-amino-6-deoxyfutalosine + hydrogencarbonate + L-methionine + H(+) [RHEA:33075]
Member: cyclic dehypoxanthinyl futalosine synthase (EC 1.21.98.1). Genes: mqnC (SAMN00808754_2231, A0A1W1VYS2)
  dehypoxanthine futalosine + S-adenosyl-L-methionine = cyclic dehypoxanthinylfutalosinate + 5'-deoxyadenosine + L-methionine + H(+) [RHEA:33083]
Member: chorismate dehydratase (EC 4.2.1.151). Genes: mqnA (SAMN00808754_2230, A0A1W1VXZ2)
  chorismate = 3-[(1-carboxyvinyl)-oxy]benzoate + H2O [RHEA:40051]
